Organism: Falsiroseomonas algicola. Proteins placed by automatic annotation (unreviewed entries).

Sub-pathway: S-adenosylmethioninamine from S-adenosyl-L-methionine
Step 1 of 1: adenosylmethionine decarboxylase (EC 4.1.1.50). Genes: speD (G3576_02145, A0A6M1LF54)
  S-adenosyl-L-methionine + H(+) = S-adenosyl 3-(methylsulfanyl)propylamine + CO2 [RHEA:15981]

Pathway: S-adenosylmethioninamine biosynthesis (amine and polyamine biosynthesis) in Falsiroseomonas algicola.
